Organism: Tarenaya hassleriana
Source: MapMan bin assignment (PLAZA 5.0)

NatA N-terminal acetylase complex (5):
THA.LOC104808208, THA.LOC104809846, THA.LOC104812472, THA.LOC104813572, THA.LOC104819106

NatB N-terminal acetylase complex (3):
THA.LOC104825996 THA.LOC104799387 THA.LOC104815941

NatC N-terminal acetylase complex (2):
THA.LOC104802366, THA.LOC104826555

N-terminal acetylase (2):
THA.LOC104799227, THA.LOC104815033

N-terminal acetylase (1):
THA.LOC104827063

N-terminal acetylase (2):
THA.LOC104820895, THA.LOC104827203

MapMan bin: Protein modification > acetylation
Identifier: 18.2
Parent bin: Protein modification
Child terms with annotated genes: Protein modification > acetylation > NatA N-terminal acetylase complex (5); Protein modification > acetylation > NatB N-terminal acetylase complex (3); Protein modification > acetylation > NatC N-terminal acetylase complex (2); Protein modification > acetylation > N-terminal acetylase (NatE) (2); Protein modification > acetylation > N-terminal acetylase (NAA70) (1); Protein modification > acetylation > N-terminal acetylase (NAA60) (2)
